Organism: Acidiferrobacter SPIII 3, genome GCF_003184265.1 (Gammaproteobacteria); 7 of 11 orthologous groups of one pathway present.

- Cdd, Cytidine deaminase (COG0295; EC 3.5.4.5): C4901_RS13485 (WP_110137774.1, 143 aa)
  (1) cytidine + H2O + H(+) = uridine + NH4(+). (2) 2'-deoxycytidine + H2O + H(+) = 2'-deoxyuridine + NH4(+)
- SsnA, Cytosine deaminase (COG0402; EC 3.5.4.1): C4901_RS04755 (WP_110136359.1, 440 aa), C4901_RS13430 (WP_110137766.1, 419 aa)
  cytosine + H2O + H(+) = uracil + NH4(+)
- Upp, Uracil phosphoribosyltransferase (COG0035; EC 2.4.2.9): C4901_RS13510 (WP_304529287.1, 212 aa)
  UMP + diphosphate = 5-phospho-alpha-D-ribose 1-diphosphate + uracil
- PyrR, Uracil phosphoribosyltransferase (COG2065; EC 2.4.2.9): C4901_RS14625 (WP_110137953.1, 162 aa)
  UMP + diphosphate = 5-phospho-alpha-D-ribose 1-diphosphate + uracil
- Udk, Uridine kinase (COG0572; EC 2.7.1.48): C4901_RS14545 (WP_110137939.1, 307 aa)
  (1) uridine + ATP = UMP + ADP + H(+). (2) cytidine + ATP = CMP + ADP + H(+)
- NrdA, Ribonucleotide reductase alpha subunit (COG0209; EC 1.17.4.1): C4901_RS16475 (WP_110138334.1, 1242 aa)
  a 2'-deoxyribonucleoside 5'-diphosphate + [thioredoxin]-disulfide + H2O = a ribonucleoside 5'-diphosphate + [thioredoxin]-dithiol
- Udp, Uridine phosphorylase (COG2820; EC 2.4.2.3): C4901_RS13475 (WP_110137772.1, 267 aa)
  uridine + phosphate = alpha-D-ribose 1-phosphate + uracil
Not found in this genome: DeoA (COG0213), NrdB (COG0208), Tdk (COG1435), URH1 (COG1957)

Pathway or system: Pyrimidine salvage.
